7,8-dihydroneopterin triphosphate biosynthesis in Candidatus Methylopumilus turicensis

Class: Cofactor biosynthesis. Proteins placed by automatic annotation (unreviewed entries).

Sub-pathway: 7,8-dihydroneopterin triphosphate from GTP
Step 1 of 1: GTP cyclohydrolase I (EC 3.5.4.16). Genes: folE (BN1209_0446, A0A0B7IYB2)
  GTP + H2O = 7,8-dihydroneopterin 3'-triphosphate + formate + H(+) [RHEA:17473]
